Isoleucine, leucine, valine biosynthesis in Saccharophagus degradans 2-40

Genome GCF_000013665.1 (Gammaproteobacteria); 11 of 11 orthologous groups present.

- IlvA, Threonine deaminase (COG1171; EC 4.3.1.19): SDE_RS17710 (WP_011469857.1, 503 aa)
- IlvB, Acetolactate synthase large subunit (COG0028; EC 2.2.1.6): SDE_RS13340 (WP_041324693.1, 577 aa)
- IlvH, Acetolactate synthase small subunit (COG0440; EC 2.2.1.6): SDE_RS13335 (WP_011469020.1, 163 aa)
- IlvC, Ketol-acid reductoisomerase (COG0059; EC 1.1.1.86): SDE_RS13315 (WP_011469016.1, 338 aa)
- IlvD, Dihydroxyacid dehydratase (COG0129; EC 4.2.1.9): SDE_RS01895 (WP_011466846.1, 614 aa), SDE_RS07235 (WP_011467863.1, 609 aa)
- LeuA, Isopropylmalate synthase (COG0119; EC 2.3.3.13): SDE_RS12015 (WP_011468776.1, 553 aa), SDE_RS13200 (WP_011469000.1, 515 aa)
- LeuC, 3-isopropylmalate dehydratase large subunit (COG0065; EC 4.2.1.33): SDE_RS10950 (WP_011468564.1, 472 aa)
- LeuD, 3-isopropylmalate dehydratase small subunit (COG0066; EC 4.2.1.33): SDE_RS10945 (WP_011468563.1, 215 aa)
- IlvE, Branched-chain amino acid aminotransferase (COG0115; EC 2.6.1.42): SDE_RS02045 (WP_011466876.1, 309 aa), SDE_RS08555 (WP_011468114.1, 289 aa), SDE_RS16010 (WP_226986439.1, 299 aa)
- AspB, Alanine aminotransferase (COG0436; EC 2.6.1.2): SDE_RS06105 (WP_011467646.1, 423 aa), SDE_RS13635 (WP_011469080.1, 407 aa)
- TyrB, Aromatic amino acid transferase (COG1448; EC 2.6.1.57): SDE_RS06470 (WP_011467714.1, 397 aa)
